A KEGG organism pathway
Organism: Fomitiporia mediterranea (Eukaryotes > Fungi > Basidiomycetes > Agaricomycetes)
Genes are placed on KEGG's reference pathway by orthology. The organism may not use every step.

Reactions
GM2 => GM3. GM2 + H2O <=> GM3 + N-Acetyl-D-galactosamine (R06004, EC 3.2.1.52). Catalysed by hexosaminidase: FOMMEDRAFT_129311, FOMMEDRAFT_31874, FOMMEDRAFT_96632, FOMMEDRAFT_96871, FOMMEDRAFT_98121, FOMMEDRAFT_98138.

Other genes on the map
FOMMEDRAFT_107026: hypothetical protein [K03372; EC 2.3.1.-]

The pathway described above: Glycosphingolipid biosynthesis - ganglio series - Fomitiporia mediterranea
KEGG pathway fme00604
Class: Metabolism > Glycan biosynthesis and metabolism
